Organism: Theobroma cacao
Source: CocoaCyc enzyme list, placed on PMN pathways by enzyme name (computationally predicted pathway/genome database)

Steps:
1. D-glucopyranose 6-phosphate + NADP+ => 6-phospho D-glucono-1,5-lactone + NADPH + H+ (EC 1.1.1.49)
   enzyme: NADP+-dependent glucose-6-phosphate dehydrogenase, encoded by Thecc.02G201000, Thecc.01G195300, Thecc.05G327100, Thecc.04G027700
2. 6-phospho D-glucono-1,5-lactone + H2O => H+ + D-gluconate 6-phosphate (EC 3.1.1.31)
   enzyme: 6-phosphogluconolactonase, encoded by Thecc.02G328000, Thecc.03G205500, Thecc.08G117700
3. D-gluconate 6-phosphate + NADP+ => D-ribulose 5-phosphate + CO2 + NADPH (EC 1.1.1.44)
   enzyme: 6-phosphogluconate dehydrogenase, decarboxylating, encoded by Thecc.02G318000, Thecc.03G291000, Thecc.04G111900, Thecc.04G112200
4. D-ribulose 5-phosphate <=> D-xylulose 5-phosphate (EC 5.1.3.1)
   enzyme: ribulose-phosphate 3-epimerase, encoded by Thecc.04G033500, Thecc.03G093200
5. D-ribulose 5-phosphate <=> D-ribose 5-phosphate (EC 5.3.1.6)
   enzyme: ribose-5-phosphate isomerase, encoded by Thecc.05G286600, Thecc.02G278500, Thecc.05G288500, Thecc.06G007400
6. D-ribose 5-phosphate + D-xylulose 5-phosphate <=> D-sedoheptulose 7-phosphate + D-glyceraldehyde 3-phosphate (EC 2.2.1.1)
   enzyme: transketolase, encoded by Thecc.10G076900, Thecc.01G378700
   follows step 4
7. D-sedoheptulose 7-phosphate + D-glyceraldehyde 3-phosphate <=> β-D-fructofuranose 6-phosphate + D-erythrose 4-phosphate (EC 2.2.1.2)
   enzyme: transaldolase, encoded by Thecc.02G191400, Thecc.03G257000, Thecc.01G378700
8. D-erythrose 4-phosphate + D-xylulose 5-phosphate <=> β-D-fructofuranose 6-phosphate + D-glyceraldehyde 3-phosphate (EC 2.2.1.1)
   enzyme: transketolase, encoded by Thecc.10G076900, Thecc.01G378700

Genes (21): Thecc.02G201000, Thecc.01G195300, Thecc.05G327100, Thecc.04G027700, Thecc.02G328000, Thecc.03G205500, Thecc.08G117700, Thecc.02G318000, Thecc.03G291000, Thecc.04G111900, Thecc.04G112200, Thecc.04G033500, Thecc.03G093200, Thecc.05G286600, Thecc.02G278500, Thecc.05G288500, Thecc.06G007400, Thecc.10G076900, Thecc.01G378700, Thecc.02G191400, Thecc.03G257000

The pathway described above is: pentose phosphate pathway

Identifier: PENTOSE-P-PWY
Synonyms: pentose shunt; hexose monophosphate shunt; phosphogluconate pathway; superpathway of oxidative and non-oxidative branches of pentose phosphate pathway
Pathway class: Pentose Phosphate Pathways
Sub-pathways: pentose phosphate pathway (non-oxidative branch); pentose phosphate pathway (oxidative branch) I
Evidence in the reference record: computational

Summary (from the reference record of this pathway):
General Information: The pentose phosphate pathway is an alternative way of oxidizing glucose. This oxidation is coupled with NADPH synthesis. The pathway has two primary reaction sequences: the pentose phosphate pathway (oxidative branch) I and the pentose phosphate pathway (non-oxidative branch). In the former, β-D-glucose 6-phosphate is oxidized to D-ribulose 5-phosphate; this step is the source of reducing equivalents for biosynthesis reactions in the shape of NADPH. The subsequent non-oxidative portion represents a series of transaldolase and transketolase reactions, in which D-ribulose 5-phosphate is converted into β-D-fructofuranose 6-phosphate and D-glyceraldehyde 3-phosphate. As a result this pathway is a source of reducing power and is also important for the conversion of hexoses to pentoses. This pathway is usually understood to be cytosolic. However, it was shown in spinach that the complete set of pentose phosphate pathway enzymes could be found in the chloroplasts of leaf cells, whereas only enzymes covering the first two steps of the pathway could be found in the cytosol [PMID 12228497].
